Ectoine biosynthesis in Actinomadura decatromicini

Class: Amine and polyamine biosynthesis. Proteins placed by automatic annotation (unreviewed entries).

Sub-pathway: L-ectoine from L-aspartate 4-semialdehyde
Step 1 of 3: diaminobutyrate--2-oxoglutarate transaminase (EC 2.6.1.76). Genes: ectB (FXF68_18755, A0A5D3FHY6)
  L-2,4-diaminobutanoate + 2-oxoglutarate = L-aspartate 4-semialdehyde + L-glutamate [RHEA:11160]
Step 2 of 3: diaminobutyrate acetyltransferase (EC 2.3.1.178). Genes: ectA (FXF68_18750, A0A5D3FIC2)
  L-2,4-diaminobutanoate + acetyl-CoA = (2S)-4-acetamido-2-aminobutanoate + CoA + H(+) [RHEA:16901]
Step 3 of 3: ectoine synthase (EC 4.2.1.108). Genes: ectC (FXF68_18760, A0A5D3FJ65)
  (2S)-4-acetamido-2-aminobutanoate = L-ectoine + H2O [RHEA:17281]
